# Propanoate metabolism - Nissabacter sp. SGAir0207
KEGG pathway nig00640
Organism: Nissabacter sp. SGAir0207 (Prokaryotes > Bacteria > Enterobacteria > Nissabacter)
Genes are placed on KEGG's reference pathway by orthology. The organism may not use every step.
Class: Metabolism > Carbohydrate metabolism

Reactions:
  Propenoyl-CoA <=> 3-Hydroxypropionyl-CoA. 3-Hydroxypropionyl-CoA <=> Propenoyl-CoA + H2O (R03045, EC 4.2.1.17). Catalysed by 3-hydroxyacyl-CoA dehydrogenase / enoyl-CoA hydratase / 3-hydroxybutyryl-CoA epimerase: fadJ (C1N62_04740); 3-hydroxyacyl-CoA dehydrogenase / enoyl-CoA hydratase / 3-hydroxybutyryl-CoA epimerase / enoyl-CoA isomerase: C1N62_16150.
  3-Oxopropanoate => Acetyl-CoA. 3-Oxopropanoate + CoA + NAD+ <=> Acetyl-CoA + CO2 + NADH + H+ (R00705, EC 1.2.1.18, 1.2.1.27). Catalysed by malonate-semialdehyde dehydrogenase (acetylating) / methylmalonate-semialdehyde dehydrogenase: mmsA (C1N62_18020), mmsA (C1N62_00700).
  3-Oxopropanoate => Acetyl-CoA. 3-Oxopropanoate + CoA + NADP+ <=> Acetyl-CoA + CO2 + NADPH + H+ (R00706, EC 1.2.1.18). Catalysed by malonate-semialdehyde dehydrogenase (acetylating) / methylmalonate-semialdehyde dehydrogenase: mmsA.
  2-Methyl-trans-aconitate <=> (Z)-But-2-ene-1,2,3-tricarboxylate (R11264, EC 5.3.3.-). Catalysed by 2-methylaconitate isomerase: prpF (C1N62_22265).
  (Z)-But-2-ene-1,2,3-tricarboxylate <=> (2S,3R)-3-Hydroxybutane-1,2,3-tricarboxylate. (2S,3R)-3-Hydroxybutane-1,2,3-tricarboxylate <=> (Z)-But-2-ene-1,2,3-tricarboxylate + H2O (R04425, EC 4.2.1.99). Catalysed by aconitate hydratase 2 / 2-methylisocitrate dehydratase: acnB (C1N62_14100).
  Propanoyl-CoA <=> Propionyladenylate. Propionyladenylate + CoA <=> AMP + Propanoyl-CoA (R00926, EC 6.2.1.1). Catalysed by acetyl-CoA synthetase: acs (C1N62_01585).
  Propionyladenylate <=> Propanoate. ATP + Propanoate <=> Diphosphate + Propionyladenylate (R01354, EC 6.2.1.1). Catalysed by acetyl-CoA synthetase: acs.
  Propanoyl phosphate <=> Propanoyl-CoA. Propanoyl-CoA + Orthophosphate <=> Propanoyl phosphate + CoA (R00921, EC 2.3.1.8). Catalysed by phosphate acetyltransferase: C1N62_04960.
  2-Oxobutanoate <=> Propanoyl-CoA. 2-Oxobutanoate + CoA <=> Propanoyl-CoA + Formate (R06987, EC 2.3.1.54). Catalysed by formate C-acetyltransferase: pflB (C1N62_10865).
  Enzyme N6-(dihydrolipoyl)lysine => Enzyme N6-(lipoyl)lysine. Enzyme N6-(dihydrolipoyl)lysine + NAD+ <=> Enzyme N6-(lipoyl)lysine + NADH + H+ (R07618, EC 1.8.1.4). Catalysed by dihydrolipoyl dehydrogenase: lpdA (C1N62_14105), C1N62_16780.
  Propanoate <=> Propanoyl phosphate. ATP + Propanoate <=> ADP + Propanoyl phosphate (R01353, EC 2.7.2.1). Catalysed by acetate kinase: C1N62_04965.
  Propenoyl-CoA => Propanoyl-CoA. Propanoyl-CoA + NADP+ <=> Propenoyl-CoA + NADPH + H+ (R00919, EC 1.3.1.-). Catalysed by acrylyl-CoA reductase (NADPH): C1N62_15510.
  3-Oxopropanoate <=> beta-Alanine. L-Alanine + 3-Oxopropanoate <=> Pyruvate + beta-Alanine (R00907, EC 2.6.1.18). Catalysed by beta-alanine--pyruvate transaminase: C1N62_18015.
  beta-Alanine <=> 3-Oxopropanoate. beta-Alanine + 2-Oxoglutarate <=> 3-Oxopropanoate + L-Glutamate (R00908, EC 2.6.1.19). Catalysed by 4-aminobutyrate aminotransferase: C1N62_15665.
  Acetyl-CoA => Malonyl-CoA. ATP + Acetyl-CoA + HCO3- <=> ADP + Orthophosphate + Malonyl-CoA (R00742, EC 6.4.1.2). Catalysed by acetyl-CoA carboxylase, biotin carboxylase subunit: accC (C1N62_15535); acetyl-CoA carboxylase carboxyl transferase subunit alpha: C1N62_03400; acetyl-CoA carboxylase carboxyl transferase subunit beta: C1N62_04860; acetyl-CoA carboxylase biotin carboxyl carrier protein: C1N62_15530.
  (S)-Methylmalonate semialdehyde => Propanoyl-CoA. (S)-Methylmalonate semialdehyde + CoA + NAD+ <=> Propanoyl-CoA + CO2 + NADH + H+ (R00935, EC 1.2.1.27). Catalysed by malonate-semialdehyde dehydrogenase (acetylating) / methylmalonate-semialdehyde dehydrogenase: mmsA.
  Succinate <=> Succinyl-CoA. ATP + Succinate + CoA <=> ADP + Orthophosphate + Succinyl-CoA (R00405, EC 6.2.1.5). Catalysed by succinyl-CoA synthetase alpha subunit: C1N62_11845; succinyl-CoA synthetase beta subunit: C1N62_11850.
  Glycerone phosphate => Methylglyoxal. Glycerone phosphate <=> Methylglyoxal + Orthophosphate (R01016, EC 4.2.3.3). Catalysed by methylglyoxal synthase: C1N62_10595.
  Methylglyoxal => Hydroxyacetone. Methylglyoxal + NADPH + H+ <=> Hydroxyacetone + NADP+ (R02528, EC 1.1.1.-). Catalysed by NADP-dependent alcohol dehydrogenase: C1N62_06210.
  Hydroxyacetone => Propane-1,2-diol. Propane-1,2-diol + NAD+ <=> Hydroxyacetone + NADH + H+ (R10717, EC 1.1.1.6). Catalysed by glycerol dehydrogenase: C1N62_05850.
  (S)-Lactaldehyde <=> Methylglyoxal. (S)-Lactaldehyde + NAD+ <=> Methylglyoxal + NADH + H+ (R10715, EC 1.1.1.6). Catalysed by glycerol dehydrogenase: C1N62_05850.
